Organism: Glycine max
Source: MapMan bin assignment (MapMan store resource 533)

Genes assigned to this bin (1):
- GLYII-6 (putative hydroxyacylglutathione hydrolase)

MapMan bin: Amino acid metabolism > amino acid degradation > cysteine > sulfur dioxygenase
Identifier: 4.6.6.2
Parent bin: Amino acid metabolism > amino acid degradation > cysteine
